One subsystem of EMBL GEMs Microbulbifer yueqingensis CGMCC 1 10658, a genome-scale metabolic model of Microbulbifer yueqingensis CGMCC 1 10658: 13 reactions and 23 genes.
The model file names no subsystems; reactions are grouped by the subsystem or pathway that their identifiers have in BiGG, VMH, KEGG or MetaCyc, so a group may be only a fragment of its pathway.

1. Alanyl aminopeptidase (cys-gly), EC 3.4.13.18
   Cys-Gly + H2O -> L-Cysteine + Glycine  (cytosol)
   Genes: WP_091506528.1 or WP_091509140.1 or WP_091510895.1 or WP_091514706.1 or WP_091515813.1 or WP_091516261.1

2. Cysteine synthase  Thiosulfate, EC 2.5.1.47, 2.5.1.49, 4.2.99.8
   O-Acetyl-L-serine + Reduced thioredoxin + Thiosulfate <-> Acetate + L-Cysteine + H+ + Sulfite + Oxidized thioredoxin  (cytosol)
   Genes: WP_091515353.1

3. Cysteine Desulfhydrase, EC 4.4.1.8
   L-Cysteine + H2O -> Hydrogen sulfide + Ammonium + Pyruvate  (cytosol)
   Genes: WP_091506253.1 or WP_091516581.1

4. Cysteine synthase, EC 2.5.1.65
   O-Acetyl-L-serine + Hydrogen sulfide -> Acetate + L-Cysteine + H+  (cytosol)
   Genes: WP_091506739.1 or WP_091510232.1 or WP_091515353.1

5. Cysteine desulfurase
   L-Cysteine -> L-Alanine + Sulfur  (cytosol)
   Genes: WP_091509140.1

6. Cysteine synthase, EC 2.5.1.47, 2.5.1.65
   O-Acetyl-L-serine + Hydrogen sulfide -> Acetate + L-Cysteine  (cytosol)
   Genes: WP_091515353.1

7. Sulfate adenyltransferase, EC 2.7.7.4
   ATP + GTP + H2O + Sulfate -> Adenosine 5'-phosphosulfate + GDP + Phosphate + Diphosphate  (cytosol)
   Genes: WP_091516854.1

8. Adenylyl-sulfate kinase, EC 2.7.1.25
   Adenosine 5'-phosphosulfate + ATP -> ADP + H+ + 3'-Phosphoadenylyl sulfate  (cytosol)
   Genes: WP_091507902.1 or WP_091512574.1

9. Phosphoadenylyl-sulfate reductase (thioredoxin), EC 1.8.4.8
   3'-Phosphoadenylyl sulfate + Reduced thioredoxin -> 2 H+ + Adenosine 3',5'-bisphosphate + Sulfite + Oxidized thioredoxin  (cytosol)
   Genes: WP_091511682.1 or WP_091514383.1 or WP_091516465.1 or (WP_091509079.1 and WP_091514383.1) or (WP_091511682.1 and WP_091514383.1) or (WP_091514383.1 and WP_091516149.1) or (WP_091514383.1 and WP_091516465.1)

10. 3',5'-bisphosphate nucleotidase, EC 3.1.3.7
   H2O + Adenosine 3',5'-bisphosphate -> AMP + Phosphate  (cytosol)
   Genes: WP_091515356.1

11. Phosphoadenylyl-sulfate reductase (glutaredoxin), EC 1.8.4.8
   Glutaredoxin (reduced) + 3'-Phosphoadenylyl sulfate -> Glutaredoxin (oxidized) + 2 H+ + Adenosine 3',5'-bisphosphate + Sulfite  (cytosol)
   Genes: WP_091507350.1 or WP_091514383.1 or WP_091515938.1 or (WP_091507350.1 and WP_091514383.1) or (WP_091514383.1 and WP_091515938.1)

12. Serine O-acetyltransferase, EC 2.3.1.30
   Acetyl-CoA + L-Serine <-> O-Acetyl-L-serine + Coenzyme A  (cytosol)
   Genes: WP_091514846.1

13. O-acetyl-L-serine sulfhydrylase, EC 2.5.1.47
   O-Acetyl-L-serine + Thiosulfate -> Acetate + S-Sulfo-L-cysteine  (cytosol)
   Genes: WP_091515353.1

Subsystem: Cysteine Metabolism